Cell wall organisation > pectin > rhamnogalacturonan I > modification and degradation > rhamnogalacturonan-I O-acetyltransferase (TBL)
Tarenaya hassleriana, MapMan bin assignment (PLAZA 5.0)

Identifier: 21.3.2.2.2
Parent bin: Cell wall organisation > pectin > rhamnogalacturonan I > modification and degradation

Genes assigned to this bin (2):
- THA.LOC104822308
- THA.LOC104818803
